NAD biosynthesis in Candidatus Steffania adelgidicola

Genome GCF_020541225.1 (Gammaproteobacteria); 3 of 9 orthologous groups present.

- NadD, Nicotinate mononucleotide adenylyltransferase (COG1057; EC 2.7.7.18): GFK82_RS02340 (WP_226810340.1, 216 aa)
  nicotinate beta-D-ribonucleotide + ATP + H(+) = deamido-NAD(+) + diphosphate
- NadE, NAD+ synthase (COG0171; EC 6.3.1.5): GFK82_RS01040 (WP_226811080.1, 274 aa)
  deamido-NAD(+) + NH4(+) + ATP = AMP + diphosphate + NAD(+) + H(+)
- PncC, Nicotinamide mononucleotide deamidase (COG1546; EC 3.5.1.42): GFK82_RS02300 (WP_226810334.1, 168 aa)
  beta-nicotinamide D-ribonucleotide + H2O = nicotinate beta-D-ribonucleotide + NH4(+)
Not found in this genome: NadB (COG0029), NadA (COG0379), NadC (COG0157), PncB (COG1488), NadR (COG1056), NadR3 (COG3172)
